# Cell wall organisation > pectin > xylogalacturonan

Organism: Glycine max
Source: MapMan bin assignment (PLAZA 5.0)

Cell wall organisation > pectin > xylogalacturonan > biosynthesis (19):
- LOC100781105 (probable glycosyltransferase At5g20260)
- LOC100780035 (probable glycosyltransferase At5g20260)
- LOC102659997 (probable glycosyltransferase At5g25310)
- LOC100787227 (probable glycosyltransferase At3g07620)
- LOC100779495 (probable glycosyltransferase At3g42180)
- LOC100800373 (probable glycosyltransferase At3g42180)
- LOC100794890 (probable glycosyltransferase At5g25310)
- LOC112997610 (probable glycosyltransferase At3g07620)
- LOC100777099 (probable glycosyltransferase At5g03795)
- LOC100816304 (xylogalacturonan beta-1,3-xylosyltransferase)
- LOC100820065 (probable glycosyltransferase At5g25310)
- LOC100806278 (probable glycosyltransferase At5g03795)
- LOC100779860 (probable glycosyltransferase At5g03795)
- LOC100804723 (probable glycosyltransferase At3g42180)
- LOC100803668 (probable glycosyltransferase At3g42180)
- LOC100802023 (probable glycosyltransferase At5g03795)
- LOC100806269 (probable glycosyltransferase At5g03795)
- LOC100817730 (probable glycosyltransferase At5g03795)
- LOC100780563 (xylogalacturonan beta-1,3-xylosyltransferase)

Identifier: 21.3.4
Parent bin: Cell wall organisation > pectin
Child terms with annotated genes: Cell wall organisation > pectin > xylogalacturonan > biosynthesis (19)
